Chorismate biosynthesis in Cytobacillus praedii

Class: Metabolic intermediate biosynthesis. Proteins placed by automatic annotation (unreviewed entries).

Sub-pathway: chorismate from D-erythrose 4-phosphate and phosphoenolpyruvate
Step 2 of 7: 3-dehydroquinate synthase (EC 4.2.3.4). Genes: aroB (E0Y62_04955, A0A4R1B4B3)
  7-phospho-2-dehydro-3-deoxy-D-arabino-heptonate = 3-dehydroquinate + phosphate [RHEA:21968]
Step 3 of 7: 3-dehydroquinate dehydratase (EC 4.2.1.10). Genes: aroQ (E0Y62_15130, A0A4V2NU74)
  3-dehydroquinate = 3-dehydroshikimate + H2O [RHEA:21096]
Step 4 of 7: shikimate dehydrogenase (NADP(+)) (EC 1.1.1.25); quinate/shikimate dehydrogenase [NAD(P)(+)] (EC 1.1.1.282); quinate/shikimate dehydrogenase (NAD(+)) (EC 1.1.1.24). Genes: aroE (E0Y62_10835, A0A4R1AVL8)
  shikimate + NADP(+) = 3-dehydroshikimate + NADPH + H(+) [RHEA:17737]
  L-quinate + NAD(+) = 3-dehydroquinate + NADH + H(+) [RHEA:22364]
  shikimate + NAD(+) = 3-dehydroshikimate + NADH + H(+) [RHEA:17741]
Step 5 of 7: shikimate kinase (EC 2.7.1.71). Genes: aroK (E0Y62_15025, A0A4V6NAT4)
  shikimate + ATP = 3-phosphoshikimate + ADP + H(+) [RHEA:13121]
Step 6 of 7: 3-phosphoshikimate 1-carboxyvinyltransferase (EC 2.5.1.19). Genes: aroA (E0Y62_04935, A0A4R1AYN9)
  3-phosphoshikimate + phosphoenolpyruvate = 5-O-(1-carboxyvinyl)-3-phosphoshikimate + phosphate [RHEA:21256]
Step 7 of 7: chorismate synthase (EC 4.2.3.5). Genes: aroC (E0Y62_04960, A0A4V2NUQ9)
  5-O-(1-carboxyvinyl)-3-phosphoshikimate = chorismate + phosphate [RHEA:21020]
